# Bacterial chemotaxis - Cyanobium gracile
KEGG pathway cgc02030
Organism: Cyanobium gracile (Prokaryotes > Bacteria > Cyanobacteriota > Cyanobium)
Genes are placed on KEGG's reference pathway by orthology. The organism may not use every step.
Class: Cellular Processes > Cell motility

Chemotaxis is the process by which cells sense chemical gradients in their environment and then move towards more favorable conditions. In chemotaxis, events at the receptors control autophosphorylation of the CheA histidine kinase, and the phosphohistidine is the substrate for the response regulator CheY, which catalyzes the transfer of the phosphoryl group to a conserved aspartate. The resulting CheY-P can interact with the switch mechanism in the motor. This interaction causes a change in behavior, such as in direction or speed of rotation of flagella.

## Genes
* Cyagr_0523: PAS domain S-box [K13924; EC 2.1.1.80, 3.1.1.61]
